Organism: Algoriphagus sanaruensis. Proteins placed by automatic annotation (unreviewed entries).

Sub-pathway: nicotinate D-ribonucleotide from nicotinate
Step 1 of 1: nicotinate phosphoribosyltransferase (EC 6.3.4.21). Genes: AO498_12640 (A0A142EQ82)
  5-phospho-alpha-D-ribose 1-diphosphate + nicotinate + ATP + H2O = nicotinate beta-D-ribonucleotide + ADP + phosphate + diphosphate [RHEA:36163]

Sub-pathway: quinolinate from L-kynurenine
Step 1 of 3: kynurenine 3-monooxygenase (EC 1.14.13.9). Genes: kmo (AO498_04670, A0A142EKN3)
  L-kynurenine + NADPH + O2 + H(+) = 3-hydroxy-L-kynurenine + NADP(+) + H2O [RHEA:20545]
Step 2 of 3: kynureninase (EC 3.7.1.3). Genes: kynU (AO498_04675, A0A142EKN4)
  3-hydroxy-L-kynurenine + H2O = 3-hydroxyanthranilate + L-alanine + H(+) [RHEA:25143]
  L-kynurenine + H2O = anthranilate + L-alanine + H(+) [RHEA:16813]
Step 3 of 3: 3-hydroxyanthranilate 3,4-dioxygenase (EC 1.13.11.6). Genes: nbaC (AO498_04680, A0A142EKN5)
  3-hydroxyanthranilate + O2 = (2Z,4Z)-2-amino-3-carboxymuconate 6-semialdehyde [RHEA:17953]

Sub-pathway: nicotinate D-ribonucleotide from quinolinate
Step 1 of 1: nicotinate-nucleotide diphosphorylase (carboxylating) (EC 2.4.2.19). Genes: AO498_03060 (A0A142EJQ6)
  nicotinate beta-D-ribonucleotide + CO2 + diphosphate = quinolinate + 5-phospho-alpha-D-ribose 1-diphosphate + 2 H(+) [RHEA:12733]

Sub-pathway: deamido-NAD(+) from nicotinate D-ribonucleotide
Step 1 of 1: nicotinate-nucleotide adenylyltransferase (EC 2.7.7.18). Genes: nadD (AO498_04990, A0A142EKU9)
  nicotinate beta-D-ribonucleotide + ATP + H(+) = deamido-NAD(+) + diphosphate [RHEA:22860]

Sub-pathway: NAD(+) from deamido-NAD(+) (L-Gln route)
Step 1 of 1: NAD(+) synthase (glutamine-hydrolyzing) (EC 6.3.5.1). Genes: nadE (AO498_13215, A0A142EQJ6)
  deamido-NAD(+) + L-glutamine + ATP + H2O = L-glutamate + AMP + diphosphate + NAD(+) + H(+) [RHEA:24384]

Pathway: NAD(+) biosynthesis (cofactor biosynthesis) in Algoriphagus sanaruensis.
